Pathway: Exopolysaccharide biosynthesis - Oceaniferula spumae
KEGG pathway osu00543
Organism: Oceaniferula spumae (Prokaryotes > Bacteria > Verrucomicrobiota > Oceaniferula)
Projected from a reference pathway through KEGG orthologs, so not all of it need apply to this organism.
Class: Metabolism > Glycan biosynthesis and metabolism

[Genes]
bme4 (NT6N_26960): (GenBank) acetyltransferase [K03818; EC 2.3.1.-]
NT6N_08240: O-acyltransferase [K19294]
NT6N_04780: serine acetyltransferase [K00640; EC 2.3.1.30]
